D-alanine biosynthesis in Acetobacter syzygii

Class: Amino-acid biosynthesis. Proteins placed by automatic annotation (unreviewed entries).

Sub-pathway: D-alanine from L-alanine
Step 1 of 1: alanine racemase (EC 5.1.1.1). Genes: B9K05_08415 (A0A270BL42)
  L-alanine = D-alanine [RHEA:20249]
